Phosphatidylinositol phosphate biosynthesis in Streptomyces vietnamensis

Class: Phospholipid metabolism. Proteins placed by automatic annotation (unreviewed entries).

Member. Genes: SVTN_07000 (A0A0B5I7I9)
  a CDP-1,2-diacyl-sn-glycerol + 1D-myo-inositol 3-phosphate = a 1,2-diacyl-sn-glycero-3-phospho-(1D-myo-inositol-3-phosphate) + CMP + H(+) [RHEA:60504]
  1,2-di-(9Z-octadecenoyl)-sn-glycero-3-cytidine-5'-diphosphate + 1D-myo-inositol 3-phosphate = 1,2-di-(9Z-octadecenoyl)-sn-glycero-3-phospho-(1D-myo-inositol-3-phosphate) + CMP + H(+) [RHEA:61216]
